Pathway: Benzoate degradation - Yersinia rohdei
KEGG pathway yro00362
Organism: Yersinia rohdei (Prokaryotes > Bacteria > Enterobacteria > Yersinia)
The steps and any description are KEGG's general ones. This genome's genes are matched to them by orthology.
Class: Metabolism > Xenobiotics biodegradation and metabolism

[Reactions]
Cyclohexane-1-carboxylate => trans-4-Hydroxycyclohexanecarboxylate. Cyclohexane-1-carboxylate + 2 Reduced ferredoxin + Oxygen + 2 H+ <=> trans-4-Hydroxycyclohexanecarboxylate + 2 Oxidized ferredoxin + H2O (R13327, EC 1.14.15.40). Catalysed by 3-phenylpropionate/trans-cinnamate dioxygenase ferredoxin reductase component: CH64_1873; ferredoxin, 2Fe-2S: fdx (CH64_1477).
2-Hydroxymuconate <=> gamma-Oxalocrotonate (R03966, EC 5.3.2.6). Catalysed by 4-oxalocrotonate tautomerase: dmpI (CH64_2468).
3-Oxoadipyl-CoA => Succinyl-CoA + Acetyl-CoA. Succinyl-CoA + Acetyl-CoA <=> CoA + 3-Oxoadipyl-CoA (R00829, EC 2.3.1.16). Catalysed by acetyl-CoA acyltransferase: fadI (CH64_1266), fadA (CH64_2858).
3-Hydroxypimeloyl-CoA => 3-Oxopimeloyl-CoA. 3-Hydroxypimeloyl-CoA + NAD+ <=> 3-Oxopimeloyl-CoA + NADH + H+ (R05305, EC 1.1.1.35). Catalysed by 3-hydroxyacyl-CoA dehydrogenase / enoyl-CoA hydratase / 3-hydroxybutyryl-CoA epimerase: fadJ (CH64_1265); 3-hydroxyacyl-CoA dehydrogenase / enoyl-CoA hydratase / 3-hydroxybutyryl-CoA epimerase / enoyl-CoA isomerase: fadB (CH64_2859).
3-Oxopimeloyl-CoA => Glutaryl-CoA. 3-Oxopimeloyl-CoA + CoA <=> Glutaryl-CoA + Acetyl-CoA (R05586, EC 2.3.1.16). Catalysed by acetyl-CoA acyltransferase: fadI, fadA.
Crotonoyl-CoA => (S)-3-Hydroxybutanoyl-CoA. (S)-3-Hydroxybutanoyl-CoA <=> Crotonoyl-CoA + H2O (R03026, EC 4.2.1.17). Catalysed by 3-hydroxyacyl-CoA dehydrogenase / enoyl-CoA hydratase / 3-hydroxybutyryl-CoA epimerase: fadJ; 3-hydroxyacyl-CoA dehydrogenase / enoyl-CoA hydratase / 3-hydroxybutyryl-CoA epimerase / enoyl-CoA isomerase: fadB.
Acetoacetyl-CoA => Acetyl-CoA. 2 Acetyl-CoA <=> CoA + Acetoacetyl-CoA (R00238, EC 2.3.1.16). Catalysed by acetyl-CoA acyltransferase: fadI, fadA.
